Riboflavin metabolism - Pantoea alhagi
KEGG pathway palh00740
Organism: Pantoea alhagi (Prokaryotes > Bacteria > Enterobacteria > Pantoea)
Genes are placed on KEGG's reference pathway by orthology. The organism may not use every step.
Class: Metabolism > Metabolism of cofactors and vitamins

## Riboflavin biosynthesis, plants and bacteria, GTP => riboflavin/FMN/FAD (module M00125, complete in this genome)
(1) GTP => 2,5-Diamino-6-(5-phospho-D-ribosylamino)pyrimidin-4(3H)-one. GTP + 4 H2O <=> Formate + 2,5-Diamino-6-(5-phospho-D-ribosylamino)pyrimidin-4(3H)-one + 2 Orthophosphate (R00425, EC 3.5.4.25). Catalysed by GTP cyclohydrolase II: B1H58_16925.
(2) 2,5-Diamino-6-(5-phospho-D-ribosylamino)pyrimidin-4(3H)-one => 5-Amino-6-(5'-phosphoribosylamino)uracil. 2,5-Diamino-6-(5-phospho-D-ribosylamino)pyrimidin-4(3H)-one + H2O <=> 5-Amino-6-(5'-phosphoribosylamino)uracil + Ammonia (R03459, EC 3.5.4.26). Catalysed by diaminohydroxyphosphoribosylaminopyrimidine deaminase / 5-amino-6-(5-phosphoribosylamino)uracil reductase: B1H58_01975.
(3) 5-Amino-6-(5'-phosphoribosylamino)uracil => 5-Amino-6-(5'-phospho-D-ribitylamino)uracil. 5-Amino-6-(5'-phospho-D-ribitylamino)uracil + NADP+ <=> 5-Amino-6-(5'-phosphoribosylamino)uracil + NADPH + H+ (R03458, EC 1.1.1.193). Catalysed by diaminohydroxyphosphoribosylaminopyrimidine deaminase / 5-amino-6-(5-phosphoribosylamino)uracil reductase: B1H58_01975.
(4) 5-Amino-6-(5'-phospho-D-ribitylamino)uracil => 5-Amino-6-(1-D-ribitylamino)uracil. 5-Amino-6-(5'-phospho-D-ribitylamino)uracil + H2O <=> 5-Amino-6-(1-D-ribitylamino)uracil + Orthophosphate (R07280, EC 3.1.3.104). Catalysed by FMN hydrolase / 5-amino-6-(5-phospho-D-ribitylamino)uracil phosphatase: B1H58_01480; FMN hydrolase / 5-amino-6-(5-phospho-D-ribitylamino)uracil phosphatase: B1H58_08670.
(5) New starting compound: D-Ribulose 5-phosphate => L-3,4-Dihydroxybutan-2-one 4-phosphate. D-Ribulose 5-phosphate <=> L-3,4-Dihydroxybutan-2-one 4-phosphate + Formate (R07281, EC 4.1.99.12). Catalysed by 3,4-dihydroxy 2-butanone 4-phosphate synthase: B1H58_10480.
(6) 5-Amino-6-(1-D-ribitylamino)uracil + L-3,4-Dihydroxybutan-2-one 4-phosphate => 6,7-Dimethyl-8-(D-ribityl)lumazine. 5-Amino-6-(1-D-ribitylamino)uracil + L-3,4-Dihydroxybutan-2-one 4-phosphate <=> 6,7-Dimethyl-8-(D-ribityl)lumazine + 2 H2O + Orthophosphate (R04457, EC 2.5.1.78). Catalysed by 6,7-dimethyl-8-ribityllumazine synthase: B1H58_01970.
(7) 6,7-Dimethyl-8-(D-ribityl)lumazine => Riboflavin. 2 6,7-Dimethyl-8-(D-ribityl)lumazine <=> Riboflavin + 5-Amino-6-(1-D-ribitylamino)uracil (R00066, EC 2.5.1.9). Catalysed by riboflavin synthase: B1H58_18105.
(8) Riboflavin => FMN. ATP + Riboflavin <=> ADP + FMN (R00549, EC 2.7.1.26). Catalysed by riboflavin kinase / FMN adenylyltransferase: B1H58_03760.
(9) FMN => FAD. ATP + FMN <=> Diphosphate + FAD (R00161, EC 2.7.7.2). Catalysed by riboflavin kinase / FMN adenylyltransferase: B1H58_03760.

## Further reactions
  FMN => Riboflavin. FMN + H2O <=> Riboflavin + Orthophosphate (R00548, EC 3.1.3.102). Catalysed by FMN hydrolase / 5-amino-6-(5-phospho-D-ribitylamino)uracil phosphatase: B1H58_01480; FMN hydrolase / 5-amino-6-(5-phospho-D-ribitylamino)uracil phosphatase: B1H58_08670.
  Riboflavin => Reduced riboflavin. Reduced riboflavin + NADP+ <=> Riboflavin + NADPH + H+ (R05707, EC 1.5.1.41). Catalysed by NAD(P)H-flavin reductase: B1H58_08815.
  FMN => Reduced FMN. Reduced FMN + NAD+ <=> FMN + NADH + H+ (R05705, EC 1.5.1.39, 1.5.1.41). Catalysed by NAD(P)H-flavin reductase: B1H58_08815; FMN reductase [NAD(P)H]: B1H58_17560.
  Dimethylallyl phosphate + Reduced FMN => Prenylated FMNH2. Dimethylallyl phosphate + Reduced FMN <=> Prenylated FMNH2 + Orthophosphate (R11225, EC 2.5.1.129). Catalysed by flavin prenyltransferase: B1H58_13530, B1H58_17530.
  FMN => Reduced FMN. Reduced FMN + NADP+ <=> FMN + NADPH + H+ (R05706, EC 1.5.1.38, 1.5.1.39). Catalysed by FMN reductase: B1H58_00065; FMN reductase [NAD(P)H]: B1H58_17560.
  Riboflavin => Reduced riboflavin. Reduced riboflavin + NAD+ <=> Riboflavin + NADH + H+ (R09750, EC 1.5.1.41). Catalysed by NAD(P)H-flavin reductase: B1H58_08815.
  Dimethylallyl diphosphate => Dimethylallyl phosphate. Dimethylallyl diphosphate + H2O <=> Dimethylallyl phosphate + Orthophosphate (R12896, EC 3.6.1.-). Catalysed by ADP-ribose diphosphatase: B1H58_10510; phosphatase NudJ: B1H58_19565.
  Prenol => Dimethylallyl phosphate. Prenol + ATP <=> Dimethylallyl phosphate + ADP (R12897, EC 2.7.1.-). Catalysed by hydroxyethylthiazole kinase: B1H58_14345.

## Modules complete in this genome
  Riboflavin biosynthesis, plants and bacteria, GTP => riboflavin/FMN/FAD (M00125)
